Organism: Solanum lycopersicum

Ligands in cell-cell communication lists:
K4B8D7: listed by PlantPhoneDB; from orthologs
K4BE13: listed by PlantPhoneDB; from orthologs

Receptor: K4BSF9